Acetyl-CoA biosynthesis in Porcincola intestinalis

Class: Metabolic intermediate biosynthesis. Proteins placed by automatic annotation (unreviewed entries).

Sub-pathway: acetyl-CoA from acetate
Step 1 of 2: acetate kinase (EC 2.7.2.1). Genes: ackA (FYJ35_04525, A0A6L5X5V3)
  acetate + ATP = acetyl phosphate + ADP [RHEA:11352]
